One subsystem of EMBL GEMs Saccharicrinis fermentans DSM 9555 JCM 21142, a genome-scale metabolic model of Saccharicrinis fermentans DSM 9555 JCM 21142: 122 reactions and 43 genes.
The model file names no subsystems; reactions are grouped by the subsystem or pathway that their identifiers have in BiGG, VMH, KEGG or MetaCyc, so a group may be only a fragment of its pathway.

- Acetoacetyl-ACP + H+ + NADPH <=> (3R)-3-Hydroxyacyl-[acyl-carrier protein] + NADP+ in the cytosol. 3-oxoacyl-[acyl-carrier-protein] reductase (n-C4:0) (EC 1.1.1.100), encoded by WP_027470346.1 or WP_027471617.1 or WP_027472022.1 or WP_027472031.1 or WP_027473355.1.
- (3R)-3-Hydroxyacyl-[acyl-carrier protein] => But-2-enoyl-[acyl-carrier protein] + H2O in the cytosol. 3-hydroxyacyl-[acyl-carrier-protein] dehydratase (n-C4:0) (EC 4.2.1.58), no gene assigned.
- But-2-enoyl-[acyl-carrier protein] + H+ + NADH => Butyryl-ACP (n-C4:0ACP) + NAD+ in the cytosol. Enoyl-[acyl-carrier-protein] reductase (NADH) (n-C4:0) (EC 2.3.1.-), encoded by WP_027470681.1.
- Butyryl-ACP (n-C4:0ACP) + H+ + Malonyl-[acyl-carrier protein] => 3-Oxohexanoyl-[acyl-carrier protein] + Acyl carrier protein + CO2 in the cytosol. 3-oxoacyl-[acyl-carrier-protein] synthase (n-C6:0) (EC 2.3.1.86), encoded by WP_027470524.1 or WP_027473441.1.
- 3-Oxohexanoyl-[acyl-carrier protein] + H+ + NADPH <=> (R)-3-Hydroxyhexanoyl-[acyl-carrier protein] + NADP+ in the cytosol. 3-oxoacyl-[acyl-carrier-protein] reductase (n-C6:0) (EC 2.3.1.86), encoded by WP_027470346.1 or WP_027471617.1 or WP_027472022.1 or WP_027472031.1 or WP_027473355.1.
- (R)-3-Hydroxyhexanoyl-[acyl-carrier protein] => H2O + Trans-Hex-2-enoyl-[acyl-carrier protein] in the cytosol. 3-hydroxyacyl-[acyl-carrier-protein] dehydratase (n-C6:0) (EC 4.2.1.59), no gene assigned.
- H+ + NADH + Trans-Hex-2-enoyl-[acyl-carrier protein] => Hexanoyl-ACP (n-C6:0ACP) + NAD+ in the cytosol. Enoyl-[acyl-carrier-protein] reductase (NADH) (n-C6:0) (EC 2.3.1.-), encoded by WP_027470681.1.
- H+ + Hexanoyl-ACP (n-C6:0ACP) + Malonyl-[acyl-carrier protein] => 3-Oxooctanoyl-[acyl-carrier protein] + Acyl carrier protein + CO2 in the cytosol. 3-oxoacyl-[acyl-carrier-protein] synthase (n-C8:0) (EC 2.3.1.86), encoded by WP_027470524.1 or WP_027473441.1.
- 3-Oxooctanoyl-[acyl-carrier protein] + H+ + NADPH <=> (R)-3-Hydroxyoctanoyl-[acyl-carrier protein] + NADP+ in the cytosol. 3-oxoacyl-[acyl-carrier-protein] reductase (n-C8:0) (EC 2.3.1.86), encoded by WP_027470346.1 or WP_027471617.1 or WP_027472022.1 or WP_027472031.1 or WP_027473355.1.
- (R)-3-Hydroxyoctanoyl-[acyl-carrier protein] => H2O + Trans-Oct-2-enoyl-[acyl-carrier protein] in the cytosol. 3-hydroxyacyl-[acyl-carrier-protein] dehydratase (n-C8:0) (EC 4.2.1.59), no gene assigned.
- H+ + NADH + Trans-Oct-2-enoyl-[acyl-carrier protein] => NAD+ + Octanoyl-ACP (n-C8:0ACP) in the cytosol. Enoyl-[acyl-carrier-protein] reductase (NADH) (n-C8:0) (EC 2.3.1.-), encoded by WP_027470681.1.
- H+ + Malonyl-[acyl-carrier protein] + Octanoyl-ACP (n-C8:0ACP) => 3-Oxodecanoyl-[acyl-carrier protein] + Acyl carrier protein + CO2 in the cytosol. 3-oxoacyl-[acyl-carrier-protein] synthase (n-C10:0) (EC 2.3.1.86), encoded by WP_027470524.1 or WP_027473441.1.
- 3-Oxodecanoyl-[acyl-carrier protein] + H+ + NADPH <=> (R)-3-Hydroxydecanoyl-[acyl-carrier protein] + NADP+ in the cytosol. 3-oxoacyl-[acyl-carrier-protein] reductase (n-C10:0) (EC 2.3.1.86), encoded by WP_027470346.1 or WP_027471617.1 or WP_027472022.1 or WP_027472031.1 or WP_027473355.1.
- (R)-3-Hydroxydecanoyl-[acyl-carrier protein] => H2O + Trans-Dec-2-enoyl-[acyl-carrier protein] in the cytosol. 3-hydroxyacyl-[acyl-carrier-protein] dehydratase (n-C10:0) (EC 4.2.1.59), no gene assigned.
- H+ + NADH + Trans-Dec-2-enoyl-[acyl-carrier protein] => Decanoyl-ACP (n-C10:0ACP) + NAD+ in the cytosol. Enoyl-[acyl-carrier-protein] reductase (NADH) (n-C10:0) (EC 2.3.1.-), encoded by WP_027470681.1.
- Decanoyl-ACP (n-C10:0ACP) + H+ + Malonyl-[acyl-carrier protein] => 3-Oxododecanoyl-[acyl-carrier protein] + Acyl carrier protein + CO2 in the cytosol. 3-oxoacyl-[acyl-carrier-protein] synthase (n-C12:0) (EC 2.3.1.86), encoded by WP_027470524.1 or WP_027473441.1.
- 3-Oxododecanoyl-[acyl-carrier protein] + H+ + NADPH <=> (R)-3-Hydroxydodecanoyl-[acyl-carrier protein] + NADP+ in the cytosol. 3-oxoacyl-[acyl-carrier-protein] reductase (n-C12:0) (EC 2.3.1.86), encoded by WP_027470346.1 or WP_027471617.1 or WP_027472022.1 or WP_027472031.1 or WP_027473355.1.
- (R)-3-Hydroxydodecanoyl-[acyl-carrier protein] => H2O + Trans-Dodec-2-enoyl-[acyl-carrier protein] in the cytosol. 3-hydroxyacyl-[acyl-carrier-protein] dehydratase (n-C12:0) (EC 4.2.1.59), no gene assigned.
- H+ + NADH + Trans-Dodec-2-enoyl-[acyl-carrier protein] => Dodecanoyl-ACP (n-C12:0ACP) + NAD+ in the cytosol. Enoyl-[acyl-carrier-protein] reductase (NADH) (n-C12:0) (EC 2.3.1.-), encoded by WP_027470681.1.
- Dodecanoyl-ACP (n-C12:0ACP) + H+ + Malonyl-[acyl-carrier protein] => 3-Oxotetradecanoyl-[acyl-carrier protein] + Acyl carrier protein + CO2 in the cytosol. 3-oxoacyl-[acyl-carrier-protein] synthase (n-C14:0) (EC 2.3.1.86), encoded by WP_027470524.1 or WP_027473441.1.
- 3-Oxotetradecanoyl-[acyl-carrier protein] + H+ + NADPH <=> (R)-3-Hydroxytetradecanoyl-[acyl-carrier protein] + NADP+ in the cytosol. 3-oxoacyl-[acyl-carrier-protein] reductase (n-C14:0) (EC 2.3.1.86), encoded by WP_027470346.1 or WP_027471617.1 or WP_027472022.1 or WP_027472031.1 or WP_027473355.1.
- (R)-3-Hydroxytetradecanoyl-[acyl-carrier protein] => H2O + Trans-Tetradec-2-enoyl-[acyl-carrier protein] in the cytosol. 3-hydroxyacyl-[acyl-carrier-protein] dehydratase (n-C14:0) (EC 4.2.1.59), no gene assigned.
- H+ + NADH + Trans-Tetradec-2-enoyl-[acyl-carrier protein] => Myristoyl-ACP (n-C14:0ACP) + NAD+ in the cytosol. Enoyl-[acyl-carrier-protein] reductase (NADH) (n-C14:0) (EC 2.3.1.-), encoded by WP_027470681.1.
- H+ + Malonyl-[acyl-carrier protein] + Myristoyl-ACP (n-C14:0ACP) => 3-Oxohexadecanoyl-[acyl-carrier protein] + Acyl carrier protein + CO2 in the cytosol. 3-oxoacyl-[acyl-carrier-protein] synthase (n-C16:0) (EC 2.3.1.86), encoded by WP_027470524.1 or WP_027473441.1.
- 3-Oxohexadecanoyl-[acyl-carrier protein] + H+ + NADPH <=> R-3-hydroxypalmitoyl-[acyl-carrier protein] + NADP+ in the cytosol. 3-oxoacyl-[acyl-carrier-protein] reductase (n-C16:0) (EC 2.3.1.86), encoded by WP_027470346.1 or WP_027471617.1 or WP_027472022.1 or WP_027472031.1 or WP_027473355.1.
- R-3-hydroxypalmitoyl-[acyl-carrier protein] => H2O + Trans-Hexadec-2-enoyl-[acyl-carrier protein] in the cytosol. 3-hydroxyacyl-[acyl-carrier-protein] dehydratase (n-C16:0) (EC 4.2.1.59), no gene assigned.
- H+ + NADH + Trans-Hexadec-2-enoyl-[acyl-carrier protein] => NAD+ + Palmitoyl-ACP (n-C16:0ACP) in the cytosol. Enoyl-[acyl-carrier-protein] reductase (NADH) (n-C16:0) (EC 1.3.1.9), encoded by WP_027470681.1.
- H+ + Malonyl-[acyl-carrier protein] + Palmitoyl-ACP (n-C16:0ACP) => 3-Oxooctadecanoyl-[acyl-carrier protein] + Acyl carrier protein + CO2 in the cytosol. 3-oxoacyl-[acyl-carrier-protein] synthase (n-C18:0) (EC 2.3.1.41), encoded by WP_027470524.1 or WP_027473441.1.
- 3-Oxooctadecanoyl-[acyl-carrier protein] + H+ + NADPH <=> (R)-3-Hydroxyoctadecanoyl-[acyl-carrier protein] + NADP+ in the cytosol. 3-oxoacyl-[acyl-carrier-protein] reductase (n-C18:0) (EC 1.1.1.100), encoded by WP_027470346.1 or WP_027471617.1 or WP_027472022.1 or WP_027472031.1 or WP_027473355.1.
- (R)-3-Hydroxyoctadecanoyl-[acyl-carrier protein] => H2O + Trans-octadec-2-enoyl-[acyl-carrier protein] in the cytosol. 3-hydroxyacyl-[acyl-carrier-protein] dehydratase (n-C18:0) (EC 4.2.1.61), no gene assigned.
- H+ + NADH + Trans-octadec-2-enoyl-[acyl-carrier protein] => NAD+ + Octadecanoyl-ACP (n-C18:0ACP) in the cytosol. Enoyl-[acyl-carrier-protein] reductase (NADH) (n-C18:0) (EC 1.3.1.9), encoded by WP_027470681.1.
- H+ + NADPH + Trans-octadec-2-enoyl-[acyl-carrier protein] => NADP+ + Octadecanoyl-ACP (n-C18:0ACP) in the cytosol. Enoyl-[acyl-carrier-protein] reductase (NADPH) (n-C18:0) (EC 1.3.1.10), encoded by WP_027470681.1.
- Acyl carrier protein + ATP + Tetradecanoate (n-C14:0) => AMP + Myristoyl-ACP (n-C14:0ACP) + Diphosphate in the cytosol. Acyl-[acyl-carrier-protein] synthetase (n-C14:0) (EC 6.2.1.20), encoded by WP_027471973.1 or WP_027473365.1.
- H2O + Myristoyl-ACP (n-C14:0ACP) => Acyl carrier protein + H+ + Tetradecanoate (n-C14:0) in the cytosol. Fatty-acyl-ACP hydrolase (EC 3.1.2.14), encoded by WP_027472813.1.
- Acyl carrier protein + ATP + Tetradecenoate (n-C14:1) => AMP + Diphosphate + Cis-tetradec-7-enoyl-[acyl-carrier protein] (n-C14:1) in the cytosol. Acyl-[acyl-carrier-protein] synthetase  (n-C14:1) (EC 6.2.1.20), encoded by WP_027471973.1 or WP_027473365.1.
- H+ + Malonyl-[acyl-carrier protein] + Cis-tetradec-7-enoyl-[acyl-carrier protein] (n-C14:1) => 3-oxo-cis-palm-9-eoyl-[acyl-carrier protein] + Acyl carrier protein + CO2 in the cytosol. 3-oxoacyl-[acyl-carrier-protein] synthase (n-C16:1) (EC 2.3.1.41), encoded by WP_027470524.1 or WP_027473441.1.
- 3-oxo-cis-palm-9-eoyl-[acyl-carrier protein] + H+ + NADPH => (R)-3-hydroxy-cis-palm-9-eoyl-[acyl-carrier protein] + NADP+ in the cytosol. 3-oxoacyl-[acyl-carrier-protein] reductase (n-C16:1) (EC 1.1.1.100), encoded by WP_027470346.1 or WP_027471617.1 or WP_027472022.1 or WP_027472031.1 or WP_027473355.1.
- (R)-3-hydroxy-cis-palm-9-eoyl-[acyl-carrier protein] => H2O + Trans-3-cis-9-palmitoleoyl-[acyl-carrier protein] in the cytosol. 3-hydroxyacyl-[acyl-carrier-protein] dehydratase (n-C16:1) (EC 4.2.1.61), no gene assigned.
- H+ + NADH + Trans-3-cis-9-palmitoleoyl-[acyl-carrier protein] => Cis-hexadec-9-enoyl-[acyl-carrier protein] (n-C16:1) + NAD+ in the cytosol. Enoyl-[acyl-carrier-protein] reductase (NADH) (n-C16:1) (EC 1.3.1.9), encoded by WP_027470681.1.
- H+ + Cis-hexadec-9-enoyl-[acyl-carrier protein] (n-C16:1) + Malonyl-[acyl-carrier protein] => 3-oxo-cis-vacc-11-enoyl-[acyl-carrier protein] + Acyl carrier protein + CO2 in the cytosol. 3-oxoacyl-[acyl-carrier-protein] synthase (n-C18:1) (EC 2.3.1.179), encoded by WP_027470524.1 or WP_027473441.1.
- 3-oxo-cis-vacc-11-enoyl-[acyl-carrier protein] + H+ + NADPH => (R)-3-hydroxy-cis-vacc-11-enoyl-[acyl-carrier protein] + NADP+ in the cytosol. 3-oxoacyl-[acyl-carrier-protein] reductase (n-C18:1) (EC 1.1.1.100), encoded by WP_027470346.1 or WP_027471617.1 or WP_027472022.1 or WP_027472031.1 or WP_027473355.1.
- (R)-3-hydroxy-cis-vacc-11-enoyl-[acyl-carrier protein] => H2O + Trans-3-cis-11-vacceoyl-[acyl-carrier protein] in the cytosol. 3-hydroxyacyl-[acyl-carrier-protein] dehydratase (n-C18:1) (EC 4.2.1.61), no gene assigned.
- H+ + NADH + Trans-3-cis-11-vacceoyl-[acyl-carrier protein] => NAD+ + Cis-octadec-11-enoyl-[acyl-carrier protein] (n-C18:1) in the cytosol. Enoyl-[acyl-carrier-protein] reductase (NADH) (n-C18:1) (EC 1.3.1.9), encoded by WP_027470681.1.
- H+ + NADPH + Trans-3-cis-11-vacceoyl-[acyl-carrier protein] => NADP+ + Cis-octadec-11-enoyl-[acyl-carrier protein] (n-C18:1) in the cytosol. Enoyl-[acyl-carrier-protein] reductase (NADPH) (n-C18:1) (EC 1.3.1.10), encoded by WP_027470681.1.
- Acyl carrier protein + ATP + Hexadecanoate (n-C16:0) => AMP + Palmitoyl-ACP (n-C16:0ACP) + Diphosphate in the cytosol. Acyl-[acyl-carrier-protein] synthetase  (n-C16:0) (EC 6.2.1.20), encoded by WP_027471973.1 or WP_027473365.1.
- H2O + Palmitoyl-ACP (n-C16:0ACP) => Acyl carrier protein + H+ + Hexadecanoate (n-C16:0) in the cytosol. Fatty-acyl-ACP hydrolase (EC 3.1.2.14), encoded by WP_027472813.1.
- Acyl carrier protein + ATP + Hexadecenoate (n-C16:1) => AMP + Cis-hexadec-9-enoyl-[acyl-carrier protein] (n-C16:1) + Diphosphate in the cytosol. Acyl-[acyl-carrier-protein] synthetase  (n-C16:1), encoded by WP_027471973.1 or WP_027473365.1.
- H2O + Cis-hexadec-9-enoyl-[acyl-carrier protein] (n-C16:1) => Acyl carrier protein + H+ + Hexadecenoate (n-C16:1) in the cytosol. Fatty-acyl-ACP hydrolase (EC 3.1.2.14), encoded by WP_027472813.1.
- Acyl carrier protein + ATP + Octadecenoate (n-C18:1) => AMP + Cis-octadec-11-enoyl-[acyl-carrier protein] (n-C18:1) + Diphosphate in the cytosol. Acyl-[acyl-carrier-protein] synthetase  (n-C18:1), encoded by WP_027471973.1 or WP_027473365.1.
- Acyl carrier protein + ATP + Octadecanoate (n-C18:0) => AMP + Octadecanoyl-ACP (n-C18:0ACP) + Diphosphate in the cytosol. Acyl-[acyl-carrier-protein] synthetase  (n-C18:0) (EC 6.2.1.20), encoded by WP_027471973.1 or WP_027473365.1.
- Acyl carrier protein + ATP + Dodecanoate (n-C12:0) => AMP + Dodecanoyl-ACP (n-C12:0ACP) + Diphosphate in the cytosol. Acyl-[acyl-carrier-protein] synthetase  (n-C12:0) (EC 6.2.1.), encoded by WP_027471973.1 or WP_027473365.1.
- Dodecanoyl-ACP (n-C12:0ACP) + H2O => Acyl carrier protein + Dodecanoate (n-C12:0) + H+ in the cytosol. Fatty-acyl-ACP hydrolase (EC 3.1.2.21), encoded by WP_027472813.1.
- Acyl carrier protein + ATP + Decanoate (n-C10:0) => AMP + Decanoyl-ACP (n-C10:0ACP) + Diphosphate in the cytosol. Acyl-[acyl-carrier-protein] synthetase  (n-C10:0) (EC 6.2.1.20), encoded by WP_027471973.1 or WP_027473365.1.
- Decanoyl-ACP (n-C10:0ACP) + H2O => Acyl carrier protein + Decanoate (n-C10:0) + H+ in the cytosol. Fatty-acyl-ACP hydrolase (EC 3.1.2.21), encoded by WP_027472813.1.
- Acyl carrier protein + ATP + Octanoate (n-C8:0) => AMP + Octanoyl-ACP (n-C8:0ACP) + Diphosphate in the cytosol. Acyl-[acyl-carrier-protein] synthetase  (n-C8:0) (EC 6.2.1.), encoded by WP_027471973.1 or WP_027473365.1.
- H2O + Octanoyl-ACP (n-C8:0ACP) => Acyl carrier protein + H+ + Octanoate (n-C8:0) in the cytosol. Fatty-acyl-ACP hydrolase (EC 3.1.2.21), encoded by WP_027472813.1.
- H+ + NADPH + Trans-3-cis-9-palmitoleoyl-[acyl-carrier protein] => Cis-hexadec-9-enoyl-[acyl-carrier protein] (n-C16:1) + NADP+ in the cytosol. Enoyl-[acyl-carrier-protein] reductase (NADPH) (n-C16:1) (EC 1.3.1.10), encoded by WP_027470681.1.
- H2O + Cis-tetradec-7-enoyl-[acyl-carrier protein] (n-C14:1) => Acyl carrier protein + H+ + Tetradecenoate (n-C14:1) in the cytosol. Fatty-acyl-ACP hydrolase (EC 3.1.2.14), encoded by WP_027472813.1.
- H+ + NADPH + Trans-Hexadec-2-enoyl-[acyl-carrier protein] => NADP+ + Palmitoyl-ACP (n-C16:0ACP) in the cytosol. Enoyl-[acyl-carrier-protein] reductase (NADPH) (n-C16:0) (EC 1.3.1.10), encoded by WP_027470681.1.
- H+ + NADPH + Trans-Tetradec-2-enoyl-[acyl-carrier protein] => Myristoyl-ACP (n-C14:0ACP) + NADP+ in the cytosol. Enoyl-[acyl-carrier-protein] reductase (NADPH) (n-C14:0) (EC 2.3.1.86), encoded by WP_027470681.1.
- H+ + NADPH + Trans-Dodec-2-enoyl-[acyl-carrier protein] => Dodecanoyl-ACP (n-C12:0ACP) + NADP+ in the cytosol. Enoyl-[acyl-carrier-protein] reductase (NADPH) (n-C12:0) (EC 2.3.1.86), encoded by WP_027470681.1.
- H+ + NADPH + Trans-Dec-2-enoyl-[acyl-carrier protein] => Decanoyl-ACP (n-C10:0ACP) + NADP+ in the cytosol. Enoyl-[acyl-carrier-protein] reductase (NADPH) (n-C10:0) (EC 2.3.1.86), encoded by WP_027470681.1.
- Trans-Dec-2-enoyl-[acyl-carrier protein] <=> Cis-dec-3-enoyl-[acyl-carrier protein] (n-C10:1) in the cytosol. Trans-2-decenoyl-ACP isomerase, no gene assigned.
- Cis-dec-3-enoyl-[acyl-carrier protein] (n-C10:1) + H+ + Malonyl-[acyl-carrier protein] => 3-oxo-cis-dodec-5-enoyl-[acyl-carrier protein] + Acyl carrier protein + CO2 in the cytosol. 3-oxoacyl-[acyl-carrier-protein] synthase (n-C12:1) (EC 2.3.1.41), encoded by WP_027470524.1 or WP_027473441.1.
- 3-oxo-cis-dodec-5-enoyl-[acyl-carrier protein] + H+ + NADPH => (R)-3-hydroxy-cis-dodec-5-enoyl-[acyl-carrier protein] + NADP+ in the cytosol. 3-oxoacyl-[acyl-carrier-protein] reductase (n-C12:1) (EC 1.1.1.100), encoded by WP_027470346.1 or WP_027471617.1 or WP_027472022.1 or WP_027472031.1 or WP_027473355.1.
- (R)-3-hydroxy-cis-dodec-5-enoyl-[acyl-carrier protein] => H2O + Trans-3-cis-5-dodecenoyl-[acyl-carrier protein] in the cytosol. 3-hydroxyacyl-[acyl-carrier-protein] dehydratase (n-C12:1) (EC 4.2.1.61), no gene assigned.
- H+ + NADH + Trans-3-cis-5-dodecenoyl-[acyl-carrier protein] => Cis-dodec-5-enoyl-[acyl-carrier protein] (n-C12:1) + NAD+ in the cytosol. Enoyl-[acyl-carrier-protein] reductase (NADH) (n-C12:1) (EC 1.3.1.9), encoded by WP_027470681.1.
- Cis-dodec-5-enoyl-[acyl-carrier protein] (n-C12:1) + H+ + Malonyl-[acyl-carrier protein] => 3-oxo-cis-myristol-7-eoyl-[acyl-carrier protein] + Acyl carrier protein + CO2 in the cytosol. 3-oxoacyl-[acyl-carrier-protein] synthase (n-C14:1) (EC 2.3.1.41), encoded by WP_027470524.1 or WP_027473441.1.
- 3-oxo-cis-myristol-7-eoyl-[acyl-carrier protein] + H+ + NADPH => (R)-3-hydroxy-cis-myristol-7-eoyl-[acyl-carrier protein] + NADP+ in the cytosol. 3-oxoacyl-[acyl-carrier-protein] reductase (n-C14:1) (EC 1.1.1.100), encoded by WP_027470346.1 or WP_027471617.1 or WP_027472022.1 or WP_027472031.1 or WP_027473355.1.
- (R)-3-hydroxy-cis-myristol-7-eoyl-[acyl-carrier protein] => H2O + Trans-3-cis-7-myristoleoyl-[acyl-carrier protein] in the cytosol. 3-hydroxyacyl-[acyl-carrier-protein] dehydratase (n-C14:1) (EC 4.2.1.61), no gene assigned.
- H+ + NADH + Trans-3-cis-7-myristoleoyl-[acyl-carrier protein] => NAD+ + Cis-tetradec-7-enoyl-[acyl-carrier protein] (n-C14:1) in the cytosol. Enoyl-[acyl-carrier-protein] reductase (NADH) (n-C14:1) (EC 1.3.1.9), encoded by WP_027470681.1.
- H+ + NADPH + Trans-3-cis-7-myristoleoyl-[acyl-carrier protein] => NADP+ + Cis-tetradec-7-enoyl-[acyl-carrier protein] (n-C14:1) in the cytosol. Enoyl-[acyl-carrier-protein] reductase (NADPH) (n-C14:1) (EC 1.3.1.10), encoded by WP_027470681.1.
- H+ + NADPH + Trans-3-cis-5-dodecenoyl-[acyl-carrier protein] => Cis-dodec-5-enoyl-[acyl-carrier protein] (n-C12:1) + NADP+ in the cytosol. Enoyl-[acyl-carrier-protein] reductase (NADPH) (n-C12:1) (EC 1.3.1.10), encoded by WP_027470681.1.
- H+ + NADPH + Trans-Oct-2-enoyl-[acyl-carrier protein] => NADP+ + Octanoyl-ACP (n-C8:0ACP) in the cytosol. Enoyl-[acyl-carrier-protein] reductase (NADPH) (n-C8:0) (EC 2.3.1.86), encoded by WP_027470681.1.
- H+ + NADPH + Trans-Hex-2-enoyl-[acyl-carrier protein] => Hexanoyl-ACP (n-C6:0ACP) + NADP+ in the cytosol. Enoyl-[acyl-carrier-protein] reductase (NADPH) (n-C6:0) (EC 2.3.1.86), encoded by WP_027470681.1.
- But-2-enoyl-[acyl-carrier protein] + H+ + NADPH => Butyryl-ACP (n-C4:0ACP) + NADP+ in the cytosol. Enoyl-[acyl-carrier-protein] reductase (NADPH) (n-C4:0) (EC 2.3.1.86), encoded by WP_027470681.1.
- 2 D-Alanine + ATP <=> ADP + D-Alanyl-D-alanine + H+ + Phosphate in the cytosol. D-alanine-D-alanine ligase (reversible) (EC 6.3.2.4), encoded by WP_027472298.1.
- D-Alanyl-D-alanine + ATP + UDP-N-acetylmuramoyl-L-alanyl-D-gamma-glutamyl-meso-2,6-diaminopimelate => ADP + H+ + Phosphate + UDP-N-acetylmuramoyl-L-alanyl-D-glutamyl-meso-2,6-diaminopimeloyl-D-alanyl-D-alanine in the cytosol. UDP-N-acetylmuramoyl-L-alanyl-D-glutamyl-meso-2,6-diaminopimeloyl-D-alanyl-D-alanine synthetase (EC 6.3.2.10), encoded by WP_027473814.1.
- Undecaprenyl phosphate + UDP-N-acetylmuramoyl-L-alanyl-D-glutamyl-meso-2,6-diaminopimeloyl-D-alanyl-D-alanine => Undecaprenyl-diphospho-N-acetylmuramoyl-L-alanyl-D-glutamyl-meso-2,6-diaminopimeloyl-D-alanyl-D-alanine + UMP in the cytosol. Phospho-N-acetylmuramoyl-pentapeptide-transferase (meso-2,6-diaminopimelate) (EC 2.7.8.13), encoded by WP_027472412.1.
- UDP-N-acetyl-D-glucosamine + Undecaprenyl-diphospho-N-acetylmuramoyl-L-alanyl-D-glutamyl-meso-2,6-diaminopimeloyl-D-alanyl-D-alanine => H+ + Undecaprenyl-diphospho-N-acetylmuramoyl-(N-acetylglucosamine)-L-ala-D-glu-meso-2,6-diaminopimeloyl-D-ala-D-ala + UDP in the cytosol. UDP-N-acetylglucosamine-N-acetylmuramyl-(pentapeptide)pyrophosphoryl-undecaprenol N-acetylglucosamine transferase (EC 2.4.1.227), encoded by WP_027472409.1.
- ATP [cytosol] + CoA [cytosol] + Decanoate (n-C10:0) [periplasm] + H+ [periplasm] => AMP [cytosol] + Decanoyl-CoA (n-C10:0CoA) [cytosol] + H+ [cytosol] + Diphosphate [cytosol]. Fatty-acid-CoA ligase (decanoate transport via vectoral Co-A coupling), encoded by WP_027472809.1.
- ATP [cytosol] + CoA [cytosol] + Dodecanoate (n-C12:0) [periplasm] + H+ [periplasm] => AMP [cytosol] + Dodecanoyl-CoA (n-C12:0CoA) [cytosol] + H+ [cytosol] + Diphosphate [cytosol]. Fatty-acid-CoA ligase (dodecanoate transport via vectoral Co-A coupling), encoded by WP_027472809.1.
- ATP [cytosol] + CoA [cytosol] + H+ [periplasm] + Tetradecanoate (n-C14:0) [periplasm] => AMP [cytosol] + H+ [cytosol] + Diphosphate [cytosol] + Tetradecanoyl-CoA (n-C14:0CoA) [cytosol]. Fatty-acid-CoA ligase (tetradecanoate transport via vectoral Co-A coupling), encoded by WP_027472809.1.
- H2O + Tetradecanoyl-CoA (n-C14:0CoA) => CoA + H+ + Tetradecanoate (n-C14:0) in the cytosol. Fatty-acid-CoA thioesterase (tetradecanoate) (EC 3.1.2.2), no gene assigned.
- ATP [cytosol] + CoA [cytosol] + H+ [periplasm] + Tetradecenoate (n-C14:1) [periplasm] => AMP [cytosol] + H+ [cytosol] + Diphosphate [cytosol] + Tetradecenoyl-CoA (n-C14:1CoA) [cytosol]. Fatty-acid-CoA ligase (tetradecenoate transport via vectoral Co-A coupling), encoded by WP_027472809.1.
- H2O + Tetradecenoyl-CoA (n-C14:1CoA) => CoA + H+ + Tetradecenoate (n-C14:1) in the cytosol. Fatty-acid-CoA thioesterase (tetradecenoate), no gene assigned.
- ATP [cytosol] + CoA [cytosol] + H+ [periplasm] + Hexadecanoate (n-C16:0) [periplasm] => AMP [cytosol] + H+ [cytosol] + Palmitoyl-CoA (n-C16:0CoA) [cytosol] + Diphosphate [cytosol]. Fatty-acid-CoA ligase (hexadecanoate transport via vectoral Co-A coupling), encoded by WP_027472809.1.
- ATP [cytosol] + CoA [cytosol] + H+ [periplasm] + Hexadecenoate (n-C16:1) [periplasm] => AMP [cytosol] + H+ [cytosol] + Hexadecenoyl-CoA (n-C16:1CoA) [cytosol] + Diphosphate [cytosol]. Fatty-acid-CoA ligase (hexadecenoate transport via vectoral Co-A coupling), encoded by WP_027472809.1.
- H2O + Hexadecenoyl-CoA (n-C16:1CoA) => CoA + H+ + Hexadecenoate (n-C16:1) in the cytosol. Fatty-acid-CoA thioesterase (hexadecenoate), no gene assigned.
- ATP [cytosol] + CoA [cytosol] + H+ [periplasm] + Octadecanoate (n-C18:0) [periplasm] => AMP [cytosol] + H+ [cytosol] + Diphosphate [cytosol] + Stearoyl-CoA (n-C18:0CoA) [cytosol]. Fatty-acid-CoA ligase (octadecanoate transport via vectoral Co-A coupling), encoded by WP_027472809.1.
- H2O + Stearoyl-CoA (n-C18:0CoA) => CoA + H+ + Octadecanoate (n-C18:0) in the cytosol. Fatty-acid-CoA thioesterase (octadecanoate) (EC 3.1.2.2), no gene assigned.
- ATP [cytosol] + CoA [cytosol] + H+ [periplasm] + Octadecenoate (n-C18:1) [periplasm] => AMP [cytosol] + H+ [cytosol] + Octadecenoyl-CoA (n-C18:1CoA) [cytosol] + Diphosphate [cytosol]. Fatty-acid-CoA ligase (octadecenoate transport via vectoral Co-A coupling), encoded by WP_027472809.1.
- ATP [cytosol] + CoA [cytosol] + H+ [periplasm] + Hexanoate (n-C6:0) [periplasm] => AMP [cytosol] + H+ [cytosol] + Hexanoyl-CoA (n-C6:0CoA) [cytosol] + Diphosphate [cytosol]. Fatty-acid-CoA ligase (hexanoate transport via vectoral Co-A coupling), encoded by WP_027472809.1.
- ATP [cytosol] + CoA [cytosol] + H+ [periplasm] + Octanoate (n-C8:0) [periplasm] => AMP [cytosol] + H+ [cytosol] + Octanoyl-CoA (n-C8:0CoA) [cytosol] + Diphosphate [cytosol]. Fatty-acid-CoA ligase (octanoate transport via vectoral Co-A coupling), encoded by WP_027472809.1.
- CTP + D-Glucose 1-phosphate + H+ <=> Diphosphate + CDP-glucose in the cytosol. Alpha-D-glucose cytidylyltransferase (EC 2.7.7.33), no gene assigned.
- CDP-glucose => H2O + CDP-4-dehydro-6-deoxy-D-glucose in the cytosol. CDP glucose 4 6 dehydratase (EC 4.2.1.45), no gene assigned.
- H+ + NADH + CDP-4-dehydro-6-deoxy-D-glucose => H2O + NAD+ + CDP-4-dehydro-3-6-dideoxy-D-glucose in the cytosol. CDP 4 dehydro 6 deoxyglucose reductase, no gene assigned.
- H+ + NADH + CDP-4-dehydro-3-6-dideoxy-D-glucose => NAD+ + CDP-abequose in the cytosol. CDP abequose synthase, no gene assigned.
- DTTP + D-Glucose 1-phosphate + H+ => DTDPglucose + Diphosphate in the cytosol. Glucose-1-phosphate thymidylyltransferase (EC 2.7.7.24), encoded by WP_027471170.1 or WP_027471782.1 or WP_027473429.1.
- DTDPglucose => DTDP-4-dehydro-6-deoxy-D-glucose + H2O in the cytosol. DTDPglucose 4,6-dehydratase (EC 4.2.1.46), encoded by WP_027471784.1 or WP_027471792.1 or WP_027473314.1 or WP_027473432.1.
- DTDP-4-dehydro-6-deoxy-D-glucose => DTDP-4-dehydro-6-deoxy-L-mannose in the cytosol. DTDP-4-dehydrorhamnose 3,5-epimerase (EC 5.1.3.13), encoded by WP_027473430.1.
- DTDP-4-dehydro-6-deoxy-L-mannose + H+ + NADPH => DTDP-L-rhamnose + NADP+ in the cytosol. DTDP-4-dehydrorhamnose reductase (EC 1.1.1.133), encoded by WP_027471172.1 or WP_027473431.1.
- D-Fructose 6-phosphate + L-Glutamine => D-Glucosamine 6-phosphate + L-Glutamate in the cytosol. Glutamine-fructose-6-phosphate transaminase (EC 2.6.1.16), encoded by WP_027473315.1.
- D-Glutamate <=> L-Glutamate in the cytosol. Glutamate racemase (EC 5.1.1.3), encoded by WP_027473120.1.
- H2O + 1D-myo-Inositol 1-phosphate => Myo-Inositol + Phosphate in the cytosol. Myo-inositol 1-phosphatase (EC 3.1.3.25), encoded by WP_027473806.1 or WP_081735975.1.
- Acetyl-CoA + Undecaprenyl diphosphate galactose-rhamnose-mannose-abequose => CoA + Undecaprenyl diphosphate galactose-rhamnose-mannose-abequose-acetyl in the cytosol. O-antigen Acetyl-Transferase, no gene assigned.
- N-Acetyl-D-glucosamine 1-phosphate + H+ + UTP => Diphosphate + UDP-N-acetyl-D-glucosamine in the cytosol. UDP-N-acetylglucosamine diphosphorylase (EC 2.7.7.23), no gene assigned.
- UDP-N-acetyl-D-glucosamine + Undecaprenyl phosphate => UMP + Undecaprenyl diphospho N-acetyl-glucosamine in the cytosol. UDP-N-acetylglucosamine:undecaprenylphosphate N-acetylglucosamine -1-phosphate transferase, encoded by WP_027470665.1.
- Phosphoenolpyruvate + UDP-N-acetyl-D-glucosamine => Phosphate + UDP-N-acetyl-3-O-(1-carboxyvinyl)-D-glucosamine in the cytosol. UDP-N-acetylglucosamine 1-carboxyvinyltransferase (EC 2.5.1.7), encoded by WP_027473092.1.
- H+ + NADPH + UDP-N-acetyl-3-O-(1-carboxyvinyl)-D-glucosamine => NADP+ + UDP-N-acetylmuramate in the cytosol. UDP-N-acetylenolpyruvoylglucosamine reductase (EC 1.3.1.98), encoded by WP_027471766.1.
- L-Alanine + ATP + UDP-N-acetylmuramate => ADP + H+ + Phosphate + UDP-N-acetylmuramoyl-L-alanine in the cytosol. UDP-N-acetylmuramoyl-L-alanine synthetase (EC 6.3.2.8), encoded by WP_027472408.1 or WP_027472872.1.
- ATP + D-Glutamate + UDP-N-acetylmuramoyl-L-alanine => ADP + H+ + Phosphate + UDP-N-acetylmuramoyl-L-alanyl-D-glutamate in the cytosol. UDP-N-acetylmuramoyl-L-alanyl-D-glutamate synthetase (EC 6.3.2.9), encoded by WP_027472411.1.
- Meso-2,6-Diaminoheptanedioate + ATP + UDP-N-acetylmuramoyl-L-alanyl-D-glutamate => ADP + H+ + Phosphate + UDP-N-acetylmuramoyl-L-alanyl-D-gamma-glutamyl-meso-2,6-diaminopimelate in the cytosol. UDP-N-acetylmuramoyl-L-alanyl-D-glutamyl-meso-2,6-diaminopimelate synthetase (EC 6.3.2.13), encoded by WP_027472413.1.
- H2O + Undecaprenyl diphosphate => H+ + Phosphate + Undecaprenyl phosphate in the cytosol. Undecaprenyl-diphosphatase, encoded by WP_027470303.1 or WP_027473039.1.
- Undecaprenyl phosphate + Uridine 5''-diphospho-{beta}-4-deoxy-4-amino-L-arabinose => Undecaprenyl phosphate-4-amino-4-deoxy-L-arabinose + UDP in the cytosol. Undecaprenyl phosphate 4-amino-4-deoxy L-arabinose synthase, encoded by WP_027471082.1.
- H2O + Undecaprenyl diphosphate => H+ + Phosphate + Undecaprenyl phosphate in the extracellular space. Undecaprenyl-diphosphatase (periplasm), encoded by WP_027473039.1.
- H2O + Undecaprenyl diphosphate => H+ + Phosphate + Undecaprenyl phosphate in the periplasm. Undecaprenyl-diphosphatase (periplasm), encoded by WP_027470303.1 or WP_027473039.1.
- UDPgalactose => UDP-D-galacto-1,4-furanose in the cytosol. UDPgalactopyranose mutase (EC 5.4.99.9), no gene assigned.
- H2O + 2 NAD+ + UDPglucose => 3 H+ + 2 NADH + UDP-D-glucuronate in the cytosol. UDPglucose 6-dehydrogenase (EC 1.1.1.22), encoded by WP_027471168.1 or WP_027473420.1.
- GDP-D-mannose + H2O => GDP + H+ + D-Mannose in the cytosol. GDP-mannose mannosyl hydrolase, no gene assigned.
- GDP-D-mannose + H2O => GMP + 2 H+ + D-Mannose 1-phosphate in the cytosol. GDP-mannose phyrophosphatase (EC 3.6.1.21), no gene assigned.
- GDP + H+ + D-Mannose 1-phosphate => GDP-D-mannose + Phosphate in the cytosol. Mannose-1-phosphate guanylyltransferase (GDP) (EC 2.7.7.22), encoded by WP_027473329.1.

Subsystem: Cell Envelope Biosynthesis